Organism: Galdieria sulphuraria
Source: MapMan bin assignment (Mercator4 X4, Ensembl Plants 39)

Genes assigned to this bin (1):
- Gasu_61000 (hypothetical protein)

MapMan bin: Protein translocation > nucleus > nucleocytoplasmic transport > nuclear pore complex (NPC) > outer ring > RAE1 scaffold nucleoporin
Identifier: 23.5.1.1.1.10
Parent bin: Protein translocation > nucleus > nucleocytoplasmic transport > nuclear pore complex (NPC) > outer ring
